Organism: Oceanibacterium hippocampi. Proteins placed by automatic annotation (unreviewed entries).

Sub-pathway: CMP-3-deoxy-D-manno-octulosonate from 3-deoxy-D-manno-octulosonate and CTP
Step 1 of 1: 3-deoxy-manno-octulosonate cytidylyltransferase (EC 2.7.7.38). Genes: kdsB_1 (OCH7691_00710, A0A1Y5RVH7)
  3-deoxy-alpha-D-manno-oct-2-ulosonate + CTP = CMP-3-deoxy-beta-D-manno-octulosonate + diphosphate [RHEA:23448]

Pathway: CMP-3-deoxy-D-manno-octulosonate biosynthesis (nucleotide-sugar biosynthesis) in Oceanibacterium hippocampi.
